Organism: Flavobacterium bizetiae. Proteins placed by automatic annotation (unreviewed entries).

Member: UDP-glucose--hexose-1-phosphate uridylyltransferase (EC 2.7.7.12). Genes: galT (FLA105534_02827, A0A6J4GKS3)
  alpha-D-galactose 1-phosphate + UDP-alpha-D-glucose = alpha-D-glucose 1-phosphate + UDP-alpha-D-galactose [RHEA:13989]
Member: UDP-glucose 4-epimerase (EC 5.1.3.2). Genes: galE (FLA105534_01112, A0A6J4GFH5)
  UDP-alpha-D-glucose = UDP-alpha-D-galactose [RHEA:22168]

Pathway: galactose metabolism (carbohydrate metabolism) in Flavobacterium bizetiae.
